Organism: Cucumis sativus L.
Source: MapMan bin assignment (PLAZA 5.0)

Genes assigned to this bin (3):
- CsaV3_6G044080
- CsaV3_6G006840
- CsaV3_2G016750

MapMan bin: External stimuli response > gravity > sensing and signalling > transcription factor (SHR)
Identifier: 26.3.1.4
Parent bin: External stimuli response > gravity > sensing and signalling
